Target: PRR23C
Organism: Homo sapiens
Evidence: text mining, prediction, high-throughput screens or automatic expansion of pathway diagrams; not curated as such by hand
Identifier: Q6ZRP0
Protein name: Proline-rich protein 23C

Text-mined or predicted regulation:
- Transcription factors without a cited paper, each regulates transcription of PRR23C: CEBPA [PAZAR, DoRothEA confidence D]